One subsystem of AGORA2 Enterobacter cloacae GGT036, a genome-scale metabolic model of Enterobacter cloacae GGT036, version 2.01: 24 reactions and 28 genes.

- Flavin adenine dinucleotide reduced + Ubiquinone-8 <-> Flavin adenine dinucleotide oxidized + Ubiquinol-8 in the cytosol. succinate dehyrdogenase (EC 1.3.99.1), encoded by ((Enterobacter_cloacae_GGT036__.RAST.CDS.391 or Enterobacter_cloacae_GGT036__.RAST.CDS.1283) and (Enterobacter_cloacae_GGT036__.RAST.CDS.1282 or Enterobacter_cloacae_GGT036__.RAST.CDS.392)) or Enterobacter_cloacae_GGT036__.RAST.CDS.1280 or Enterobacter_cloacae_GGT036__.RAST.CDS.1281.
- 3-Carboxy-1-hydroxypropyl-ThPP + lipoamide <-> S-Succinyldihydrolipoamide + Thiamine diphosphate in the cytosol. 3-Carboxy-1-hydroxypropyl-ThPP:lipoamide (EC 1.2.4.2), encoded by Enterobacter_cloacae_GGT036__.RAST.CDS.1284.
- 2-Oxoglutarate + proton + Thiamine diphosphate -> 3-Carboxy-1-hydroxypropyl-ThPP + Carbon dioxide in the cytosol. 2-oxoglutarate dehydrogenase (EC 1.2.4.2), encoded by Enterobacter_cloacae_GGT036__.RAST.CDS.1284.
- Citrate <-> cis-Aconitate + Water in the cytosol. aconitase (half-reaction A, Citrate hydro-lyase) (EC 4.2.1.3), encoded by Enterobacter_cloacae_GGT036__.RAST.CDS.766 or (Enterobacter_cloacae_GGT036__.RAST.CDS.2491 and Enterobacter_cloacae_GGT036__.RAST.CDS.2491).
- cis-Aconitate + Water <-> Isocitrate in the cytosol. aconitase (half-reaction B, Isocitrate hydro-lyase) (EC 4.2.1.3), encoded by Enterobacter_cloacae_GGT036__.RAST.CDS.766 or (Enterobacter_cloacae_GGT036__.RAST.CDS.2491 and Enterobacter_cloacae_GGT036__.RAST.CDS.2491).
- Isocitrate + Nicotinamide adenine dinucleotide phosphate -> 2-Oxoglutarate + Carbon dioxide + Nicotinamide adenine dinucleotide phosphate - reduced in the cytosol. Isocitrate Dehydrogenase (NADP) (EC 1.1.1.42), no gene assigned.
- Isocitrate -> glyoxylate + Succinate in the cytosol. Isocitrate lyase (EC 4.1.3.1), encoded by Enterobacter_cloacae_GGT036__.RAST.CDS.265.
- Flavin adenine dinucleotide oxidized + Succinate <-> Flavin adenine dinucleotide reduced + Fumarate in the cytosol. succinate dehydrogenase (EC 1.3.5.2), encoded by Enterobacter_cloacae_GGT036__.RAST.CDS.1280 or Enterobacter_cloacae_GGT036__.RAST.CDS.1281 or (unknown gene and (Enterobacter_cloacae_GGT036__.RAST.CDS.391 or Enterobacter_cloacae_GGT036__.RAST.CDS.1283) and (Enterobacter_cloacae_GGT036__.RAST.CDS.392 or Enterobacter_cloacae_GGT036__.RAST.CDS.1282)) or Enterobacter_cloacae_GGT036__.RAST.CDS.389 or Enterobacter_cloacae_GGT036__.RAST.CDS.2897 or Enterobacter_cloacae_GGT036__.RAST.CDS.390.
- Fumarate + Menaquinol 8 -> Menaquinone 8 + Succinate in the cytosol. fumarate reductase (EC 1.3.99.1), encoded by (Enterobacter_cloacae_GGT036__.RAST.CDS.1282 or Enterobacter_cloacae_GGT036__.RAST.CDS.392) or (Enterobacter_cloacae_GGT036__.RAST.CDS.389 and Enterobacter_cloacae_GGT036__.RAST.CDS.1280 and Enterobacter_cloacae_GGT036__.RAST.CDS.390 and Enterobacter_cloacae_GGT036__.RAST.CDS.1281 and Enterobacter_cloacae_GGT036__.RAST.CDS.2897 and unknown gene) or ((Enterobacter_cloacae_GGT036__.RAST.CDS.392 or Enterobacter_cloacae_GGT036__.RAST.CDS.1282) and (Enterobacter_cloacae_GGT036__.RAST.CDS.1283 or Enterobacter_cloacae_GGT036__.RAST.CDS.391)).
- L-malate + Menaquinone 8 -> Menaquinol 8 + Oxaloacetate in the cytosol. Malate dehydrogenase (menaquinone 8 as acceptor) (EC 1.1.5.4), encoded by Enterobacter_cloacae_GGT036__.RAST.CDS.3154.
- Acetyl-CoA + Water + Oxaloacetate -> Citrate + Coenzyme A + proton in the cytosol. citrate synthase (EC 2.3.3.1, 2.3.3.16, 2.3.3.3), no gene assigned.
- Citrate -> Acetate + Oxaloacetate in the cytosol. Citrate Lyase (EC 4.1.3.6), encoded by Enterobacter_cloacae_GGT036__.RAST.CDS.3780 or Enterobacter_cloacae_GGT036__.RAST.CDS.3779 or Enterobacter_cloacae_GGT036__.RAST.CDS.3781.
- L-malate + Nicotinamide adenine dinucleotide <-> proton + Nicotinamide adenine dinucleotide - reduced + Oxaloacetate in the cytosol. Malate Dehydrogenase (EC 1.1.1.299, 1.1.1.37), encoded by Enterobacter_cloacae_GGT036__.RAST.CDS.4088.
- Citrate + Coenzyme A + proton <-> Acetyl-CoA + Water + Oxaloacetate in the cytosol. Oxaloacetate synthase, reversible (EC 2.3.3.1, 2.3.3.3, 4.1.3.7), encoded by Enterobacter_cloacae_GGT036__.RAST.CDS.1279.
- ATP + Oxaloacetate -> ADP + Carbon dioxide + Phosphoenolpyruvate in the cytosol. phosphoenolpyruvate carboxykinase (EC 4.1.1.49), encoded by Enterobacter_cloacae_GGT036__.RAST.CDS.4231.
- Ubiquinone-8 + Succinate -> Fumarate + Ubiquinol-8 in the cytosol. succinate dehydrogenase (irreversible) (EC 1.3.5.2), encoded by (Enterobacter_cloacae_GGT036__.RAST.CDS.392 or Enterobacter_cloacae_GGT036__.RAST.CDS.1282) or (Enterobacter_cloacae_GGT036__.RAST.CDS.1280 and Enterobacter_cloacae_GGT036__.RAST.CDS.389 and unknown gene and Enterobacter_cloacae_GGT036__.RAST.CDS.2897 and Enterobacter_cloacae_GGT036__.RAST.CDS.1281 and Enterobacter_cloacae_GGT036__.RAST.CDS.390) or ((Enterobacter_cloacae_GGT036__.RAST.CDS.391 or Enterobacter_cloacae_GGT036__.RAST.CDS.1283) and (Enterobacter_cloacae_GGT036__.RAST.CDS.1282 or Enterobacter_cloacae_GGT036__.RAST.CDS.392)).
- 2-Demethylmenaquinol 8 + Fumarate -> 2-Demethylmenaquinone 8 + Succinate in the cytosol. fumarate reductase (EC 1.3.99.1), encoded by (Enterobacter_cloacae_GGT036__.RAST.CDS.392 or Enterobacter_cloacae_GGT036__.RAST.CDS.1282) or (Enterobacter_cloacae_GGT036__.RAST.CDS.2897 and unknown gene and Enterobacter_cloacae_GGT036__.RAST.CDS.390 and Enterobacter_cloacae_GGT036__.RAST.CDS.1281 and Enterobacter_cloacae_GGT036__.RAST.CDS.1280 and Enterobacter_cloacae_GGT036__.RAST.CDS.389) or ((Enterobacter_cloacae_GGT036__.RAST.CDS.1283 or Enterobacter_cloacae_GGT036__.RAST.CDS.391) and (Enterobacter_cloacae_GGT036__.RAST.CDS.392 or Enterobacter_cloacae_GGT036__.RAST.CDS.1282)).
- ATP + Coenzyme A + Succinate <-> ADP + hydrogenphosphate + Succinyl-CoA in the cytosol. succinyl-CoA synthetase (ADP-forming) (EC 6.2.1.5), encoded by Enterobacter_cloacae_GGT036__.RAST.CDS.1286 and Enterobacter_cloacae_GGT036__.RAST.CDS.1287.
- dihydrolipoamide + Succinyl-CoA -> S-Succinyldihydrolipoamide + Coenzyme A in the cytosol. succinyl-CoA:enzyme N6-(dihydrolipoyl)lysine S-succinyltransferase, irreversible, encoded by Enterobacter_cloacae_GGT036__.RAST.CDS.1285.
- Fumarate + Ubiquinol-8 -> Ubiquinone-8 + Succinate in the cytosol. fumarate reductase (EC 1.3.99.1), no gene assigned.
- Fumarate + Water <-> L-malate in the cytosol. Fumarase (EC 4.2.1.2), encoded by Enterobacter_cloacae_GGT036__.RAST.CDS.1929 or Enterobacter_cloacae_GGT036__.RAST.CDS.2899 or Enterobacter_cloacae_GGT036__.RAST.CDS.1930.
- Flavin adenine dinucleotide oxidized + L-malate -> Flavin adenine dinucleotide reduced + Oxaloacetate in the cytosol. (S)-Malate:FAD oxidoreductase, irreversible, encoded by Enterobacter_cloacae_GGT036__.RAST.CDS.3154.
- L-malate + Ubiquinone-8 -> Oxaloacetate + Ubiquinol-8 in the cytosol. Malate dehydrogenase (ubiquinone 8 as acceptor) (EC 1.1.5.4), encoded by Enterobacter_cloacae_GGT036__.RAST.CDS.3154.
- L-malate + Nicotinamide adenine dinucleotide -> Carbon dioxide + Nicotinamide adenine dinucleotide - reduced + Pyruvate in the cytosol. malic enzyme (NAD) (EC 1.1.1.38), encoded by Enterobacter_cloacae_GGT036__.RAST.CDS.2276 or Enterobacter_cloacae_GGT036__.RAST.CDS.2305.

Genes: Enterobacter_cloacae_GGT036__.RAST.CDS.1284, Enterobacter_cloacae_GGT036__.RAST.CDS.766, Enterobacter_cloacae_GGT036__.RAST.CDS.2491, Enterobacter_cloacae_GGT036__.RAST.CDS.3780, Enterobacter_cloacae_GGT036__.RAST.CDS.3779, Enterobacter_cloacae_GGT036__.RAST.CDS.3781, Enterobacter_cloacae_GGT036__.RAST.CDS.1282, Enterobacter_cloacae_GGT036__.RAST.CDS.392, Enterobacter_cloacae_GGT036__.RAST.CDS.389, Enterobacter_cloacae_GGT036__.RAST.CDS.1280, Enterobacter_cloacae_GGT036__.RAST.CDS.390, Enterobacter_cloacae_GGT036__.RAST.CDS.1281, Enterobacter_cloacae_GGT036__.RAST.CDS.2897, Enterobacter_cloacae_GGT036__.RAST.CDS.1283, Enterobacter_cloacae_GGT036__.RAST.CDS.391, Enterobacter_cloacae_GGT036__.RAST.CDS.1929, Enterobacter_cloacae_GGT036__.RAST.CDS.2899, Enterobacter_cloacae_GGT036__.RAST.CDS.1930, Enterobacter_cloacae_GGT036__.RAST.CDS.265, Enterobacter_cloacae_GGT036__.RAST.CDS.3154, Enterobacter_cloacae_GGT036__.RAST.CDS.4088, Enterobacter_cloacae_GGT036__.RAST.CDS.2276, Enterobacter_cloacae_GGT036__.RAST.CDS.2305, Enterobacter_cloacae_GGT036__.RAST.CDS.1279, Enterobacter_cloacae_GGT036__.RAST.CDS.4231, Enterobacter_cloacae_GGT036__.RAST.CDS.1286, Enterobacter_cloacae_GGT036__.RAST.CDS.1287, Enterobacter_cloacae_GGT036__.RAST.CDS.1285

Subsystem: Citric acid cycle